KBase model GCF_001314225.1: Pentose phosphate pathway
Organism: Microbacterium sp. No. 7
10 reactions and 12 genes.
The model file names no subsystems; reactions are grouped by the subsystem or pathway that their identifiers have in BiGG, VMH, KEGG or MetaCyc, so a group may be only a fragment of its pathway.

reaction | equation | compartment | EC | gene rule | PMID
rxn00784_c0: 2-deoxy-D-ribose-5-phosphate acetaldehyde-lyase (D-glyceraldehyde-3-phosphate-forming) | deoxyribose-5-phosphate <=> Acetaldehyde + Glyceraldehyde3-phosphate | cytosol | 4.1.2.4 | AOA12_RS05695 | -
rxn01333_c0: sedoheptulose-7-phosphate:D-glyceraldehyde-3-phosphate glyceronetransferase | Glyceraldehyde3-phosphate + Sedoheptulose7-phosphate <=> D-fructose-6-phosphate + D-Erythrose4-phosphate | cytosol | 2.2.1.2 | AOA12_RS12670 and AOA12_RS15845 | -
rxn01200_c0: Sedoheptulose-7-phosphate:D-glyceraldehyde-3-phosphate glycolaldehyde transferase | Glyceraldehyde3-phosphate + Sedoheptulose7-phosphate <=> ribose-5-phosphate + D-Xylulose5-phosphate | cytosol | 2.2.1.1 | AOA12_RS12665 | -
rxn00777_c0: D-ribose-5-phosphate aldose-ketose-isomerase | ribose-5-phosphate <=> D-Ribulose5-phosphate | cytosol | 5.3.1.6 | AOA12_RS10020 | -
rxn01116_c0: D-Ribulose-5-phosphate 3-epimerase | D-Ribulose5-phosphate <=> D-Xylulose5-phosphate | cytosol | 5.1.3.1 | AOA12_RS09675 | -
rxn00770_c0: ATP:D-ribose-5-phosphate diphosphotransferase | ATP + ribose-5-phosphate <=> AMP + H+ + PRPP | cytosol | 2.7.6.1 | AOA12_RS07665 | -
rxn01975_c0: beta-D-Glucose-6-phosphate:NADP+ 1-oxoreductase | NADP + beta-D-Glucose 6-phosphate <=> NADPH + H+ + 6-phospho-D-glucono-1-5-lactone | cytosol | 1.1.1.49 | AOA12_RS12675 | -
rxn01476_c0: 6-Phospho-D-glucono-1,5-lactone lactonohydrolase | H2O + 6-phospho-D-glucono-1-5-lactone => H+ + 6-Phospho-D-gluconate | cytosol | 3.1.1.31 | AOA12_RS12685 or AOA12_RS00715 | -
rxn01115_c0: 6-Phospho-D-gluconate:NADP+ 2-oxidoreductase (decarboxylating) | NADP + 6-Phospho-D-gluconate => NADPH + CO2 + D-Ribulose5-phosphate | cytosol | 1.1.1.351, 1.1.1.44 | AOA12_RS07700 | -
rxn01107_c0: D-Glucono-1,5-lactone lactonohydrolase | H2O + Gluconolactone => H+ + GLCN | cytosol | 3.1.1.17 | AOA12_RS02845 | -